TNIK: predicted functional interactions
Reactome functional interaction network. Organism: Homo sapiens.

- TNIK has a predicted functional interaction (classifier score) with CNKSR2 (0.91), DPYSL2 (0.92), DST (0.91), GSK3B (0.91), MACF1 (0.91), MAP3K7 (0.91), MAP4K4 (0.93), MINK1 (0.92), NEDD4 (0.91), PRKACA (0.91), RANBP9 (0.91), SPTBN1 (0.91), STRADB (0.88), STRIP1 (0.91), STRN (0.93).